MapMan bin: Protein homeostasis > ubiquitin-proteasome system > ubiquitin-fold protein conjugation > Cullin-based ubiquitylation complexes > CUL3-BTB E3 ubiquitin ligase complexes > BTB/POZ substrate adaptor activities > substate adaptor (BPH1)
Species: Zea mays
Database: MapMan bin assignment (PLAZA 5.0)
Identifier: 19.2.2.8.2.2.5
Parent bin: Protein homeostasis > ubiquitin-proteasome system > ubiquitin-fold protein conjugation > Cullin-based ubiquitylation complexes > CUL3-BTB E3 ubiquitin ligase complexes > BTB/POZ substrate adaptor activities

Genes assigned to this bin (1):
- LOC100279832 (uncharacterized LOC100279832)
